Organism: Listeria monocytogenes 10403S
Source: 10403s_RastCyc 1.0.2.1
This pathway was predicted computationally in this organism.

Reaction steps:
1. β-D-galactose => α-D-galactose (EC 5.1.3.3)
   enzyme: Aldose 1-epimerase (EC 5.1.3.3), encoded by LMRG_01772
2. α-D-galactose + ATP => H+ + α-D-galactose 1-phosphate + ADP (EC 2.7.1.6)
   no enzyme is linked to this step in the database
3. UDP-D-glucose + α-D-galactose 1-phosphate => UDP-α-D-galactose + α-D-glucose 1-phosphate (EC 2.7.7.12)
   no enzyme is linked to this step in the database
4. α-D-glucose 1-phosphate => β-D-glucose 1-phosphate (spontaneous)
5. β-D-glucose 1-phosphate => β-D-glucose 6-phosphate (EC 5.4.2.6)
   enzyme: FIG059943: Beta-phosphoglucomutase (EC 5.4.2.6), encoded by LMRG_01867
   follows step 3
6. UDP-α-D-galactose => UDP-D-glucose (EC 5.1.3.2)
   enzyme: UDP-glucose 4-epimerase (EC 5.1.3.2), encoded by LMRG_01771
   follows step 3

Genes (3): LMRG_01772, LMRG_01867, LMRG_01771

The pathway described above is: galactose degradation I (Leloir pathway)

Identifier: PWY-6317
Synonyms: Leloir pathway
Pathway class: Galactose Degradation
Linked pathways: β-D-glucose 6-phosphate -> glycolysis I
Evidence: computational
